L-lysine degradation via saccharopine pathway in Bradyrhizobium commune

Class: Amino-acid degradation. Proteins placed by automatic annotation (unreviewed entries).

Sub-pathway: glutaryl-CoA from L-lysine
Step 6 of 6: dihydrolipoyllysine-residue succinyltransferase (EC 2.3.1.61). Genes: odhB (IC761_01925, A0A7S9D6G8)
  N(6)-[(R)-dihydrolipoyl]-L-lysyl-[protein] + succinyl-CoA = N(6)-[(R)-S(8)-succinyldihydrolipoyl]-L-lysyl-[protein] + CoA [RHEA:15213]
